# RNA processing > RNA 3'-end processing > mRNA polyadenylation > Cleavage and Polyadenylation Specificity Factor (CPSF) complex > component CPSF30/Yth1

Organism: Lactuca sativa
Source: MapMan bin assignment (PLAZA 5.0)

Genes assigned to this bin (2):
- Lsat_1_v5_gn_4_29061
- Lsat_1_v5_gn_7_29481

Identifier: 16.3.1.2.5
Parent bin: RNA processing > RNA 3'-end processing > mRNA polyadenylation > Cleavage and Polyadenylation Specificity Factor (CPSF) complex
